Glutathione metabolism - Sulfuriferula nivalis
KEGG pathway sniv00480
Organism: Sulfuriferula nivalis (Prokaryotes > Bacteria > Betaproteobacteria > Sulfuriferula)
Genes are placed on KEGG's reference pathway by orthology. The organism may not use every step.
Only part of this genome's gene assignments is listed here.
Class: Metabolism > Metabolism of other amino acids

## Glutathione biosynthesis, glutamate => glutathione (module M00118, complete in this genome)
1) L-Glutamate => gamma-L-Glutamyl-L-cysteine. ATP + L-Glutamate + L-Cysteine <=> ADP + Orthophosphate + gamma-L-Glutamyl-L-cysteine (R00894, EC 6.3.2.2). Catalysed by glutamate---cysteine ligase: gshA (SFSGTM_12220).
2) gamma-L-Glutamyl-L-cysteine => Glutathione. ATP + gamma-L-Glutamyl-L-cysteine + Glycine <=> ADP + Orthophosphate + Glutathione (R00497, EC 6.3.2.3). Catalysed by glutathione synthase: gshB (SFSGTM_12230).

## Further reactions
Glutathione => Glutathione disulfide. Hydrogen peroxide + 2 Glutathione <=> Glutathione disulfide + 2 H2O (R00274, EC 1.11.1.9). Catalysed by glutathione peroxidase: btuE (SFSGTM_16120).
Glutathione => Cys-Gly + L-Glutamate. Glutathione + H2O <=> Cys-Gly + L-Glutamate (R00494, EC 3.4.19.13). Catalysed by gamma-glutamyltranspeptidase / glutathione hydrolase: SFSGTM_10110.
Cys-Gly => Glycine + L-Cysteine. Cys-Gly + H2O <=> L-Cysteine + Glycine (R00899, EC 3.4.11.1, 3.4.11.2). Catalysed by leucyl aminopeptidase: pepA (SFSGTM_20200); aminopeptidase N: pepN (SFSGTM_17420).
Glutathione + L-Amino acid => (5-L-Glutamyl)-L-amino acid + Cys-Gly. Glutathione + L-Amino acid <=> Cys-Gly + (5-L-Glutamyl)-L-amino acid (R01262, EC 2.3.2.2). Catalysed by gamma-glutamyltranspeptidase / glutathione hydrolase: SFSGTM_10110.
R-S-Glutathione => R-S-Cysteinylglycine + L-Glutamate. R-S-Glutathione + H2O <=> R-S-Cysteinylglycine + L-Glutamate (R03916, EC 2.3.2.2). Catalysed by gamma-glutamyltranspeptidase / glutathione hydrolase: SFSGTM_10110.
R-S-Cysteinylglycine => S-Substituted L-cysteine + Glycine. R-S-Cysteinylglycine + H2O <=> S-Substituted L-cysteine + Glycine (R04951, EC 3.4.11.1, 3.4.11.2). Catalysed by leucyl aminopeptidase: pepA; aminopeptidase N: pepN.
NADP+ => NADPH. Isocitrate + NADP+ <=> 2-Oxoglutarate + CO2 + NADPH + H+ (R00267, EC 1.1.1.42). Catalysed by isocitrate dehydrogenase: icd (SFSGTM_06890).
NADP+ => NADPH. 6-Phospho-D-gluconate + NADP+ <=> D-Ribulose 5-phosphate + CO2 + NADPH + H+ (R01528, EC 1.1.1.44). Catalysed by 6-phosphogluconate dehydrogenase: gndA (SFSGTM_23840).
NADP+ => NADPH. beta-D-Glucose 6-phosphate + NADP+ <=> D-Glucono-1,5-lactone 6-phosphate + NADPH + H+ (R02736, EC 1.1.1.363, 1.1.1.49). Catalysed by glucose-6-phosphate 1-dehydrogenase: zwf_1 (SFSGTM_23830), zwf_2 (SFSGTM_30390).
Putrescine => Spermidine. S-Adenosylmethioninamine + Putrescine <=> 5'-Methylthioadenosine + Spermidine (R01920, EC 2.5.1.16). Catalysed by spermidine synthase: speE (SFSGTM_22480).
Cadaverine => Aminopropylcadaverine. S-Adenosylmethioninamine + Cadaverine <=> 5'-Methylthioadenosine + Aminopropylcadaverine (R08359, EC 2.5.1.16). Catalysed by spermidine synthase: speE.

## Modules complete in this genome
Glutathione biosynthesis, glutamate => glutathione (M00118)
